PpGpp biosynthesis in Jonesia denitrificans DSM 20603

Class: Purine metabolism. Proteins placed by automatic annotation (unreviewed entries).

Sub-pathway: ppGpp from GTP
Step 1 of 2: GTP diphosphokinase (EC 2.7.6.5). Genes: Jden_1363 (C7R4G2)
  GTP + ATP = guanosine 3'-diphosphate 5'-triphosphate + AMP [RHEA:22088]
